Organism: Homo sapiens
Source: HumanCyc 17.1
This pathway was predicted computationally in this organism.

Reaction steps:
1. glycine + succinyl-CoA + H+ => coenzyme A + 5-amino-levulinate + CO2 (EC 2.3.1.37)
   enzyme: 5 aminolevulinic acid synthase erythroid specific mitochondrial precursor, gene not recorded
   enzyme: 5-aminolevulinate synthase, erythroid-specific, mitochondrial, encoded by ALAS2; located in mitochondrion
   enzyme: 5-aminolevulinate synthase, nonspecific, mitochondrial, encoded by ALAS1; located in mitochondrion
2. 2 5-amino-levulinate => 2 H2O + H+ + porphobilinogen (EC 4.2.1.24)
   enzyme: Delta-aminolevulinic acid dehydratase, encoded by ALAD
3. H2O + 4 porphobilinogen => 4 ammonia + 4 H+ + hydroxymethylbilane (EC 2.5.1.61)
   enzyme: Porphobilinogen deaminase, encoded by HMBS
4. hydroxymethylbilane => H2O + uroporphyrinogen-III (EC 4.2.1.75)
   enzyme: Uroporphyrinogen-III synthase, encoded by UROS
5. 4 H+ + uroporphyrinogen-III => coproporphyrinogen III + 4 CO2 (EC 4.1.1.37)
   enzyme: Uroporphyrinogen decarboxylase, encoded by UROD
6. 2 H+ + coproporphyrinogen III + oxygen => 2 H2O + protoporphyrinogen IX + 2 CO2 (EC 1.3.3.3)
   enzyme: coproporphyrinogen-III oxidase, encoded by CPOX; located in mitochondrion
7. protoporphyrinogen IX + 3 oxygen => protoporphyrin IX + 3 hydrogen peroxide (EC 1.3.3.4)
   enzyme: Protoporphyrinogen oxidase, encoded by PPOX; located in mitochondrion
   enzyme: protoporphyrinogen oxidase, encoded by PPOX; cofactors: FAD; inhibited by acifluorfen; evidence: experimental, PMID 8771201. Note: protoporphyrinogen oxidase catalyzes the oxygen-dependent oxidation of protoporphyrinogen IX to protoporphyrin IX, one of the last reactions in the biosynthesis of heme. The reaction involves a six-electron oxidation, an unusual reaction. The human mRNA has been cloned from placenta and expressed in E. coli [PMID 8771201]. The recombinant enzyme was purified and characterized. The enzyme, which is a 100 kDa homodimer, utilizes 3 moles of molecular oxygen per mol of substrate, and is assumed to produce hydrogen peroxide (hydrogen peroxide production has not been proved for the human enzyme, but was documented for the enzyme from Myxococcus xanthus [PMID 8621504]). The enzyme contains one noncovalently bound FAD per dimer [PMID 8771201].
8. protoporphyrin IX + Fe2+ => 2 H+ + protoheme IX (EC 4.99.1.1)
   enzyme: Ferrochelatase, mitochondrial, encoded by FECH; located in mitochondrion

Genes (9): ALAS2, ALAS1, ALAD, HMBS, UROS, UROD, CPOX, PPOX, FECH

This is the pathway superpathway of heme biosynthesis from glycine

Identifier: PWY-5920
Pathway class: Heme b Biosynthesis
Evidence: computational
